AGORA2 Clostridium ihumii AP5: Folate metabolism
Organism: Clostridium ihumii AP5
22 reactions and 16 genes.

- chorismate + L-glutamine → 4-amino-4-deoxychorismate + L-glutamate in the cytosol. 4-amino-4-deoxychorismate synthase (EC 2.6.1.85), encoded by (BN346_RS12860 or BN346_RS00805) or BN346_RS12855.
- 4-amino-4-deoxychorismate → 4-Aminobenzoate + proton + Pyruvate in the cytosol. 4-aminobenzoate synthase (EC 4.1.3.38), encoded by BN346_RS12850.
- 2-Amino-4-hydroxy-6-hydroxymethyl-7,8-dihydropteridine + 4-Aminobenzoate → Dihydropteroate + Water in the cytosol. dihydropteroate synthase (EC 2.5.1.15), encoded by BN346_RS12835.
- ATP + Dihydropteroate + L-glutamate → ADP + 7,8-Dihydrofolate + proton + hydrogenphosphate in the cytosol. dihydrofolate synthase (EC 6.3.2.12), encoded by BN346_RS16875 and BN346_RS16875.
- 7,8-Dihydrofolate + Nicotinamide adenine dinucleotide phosphate ⇌ Folate + Nicotinamide adenine dinucleotide phosphate - reduced in the cytosol. dihydrofolate reductase (EC 1.5.1.3), encoded by BN346_RS12640.
- 7,8-Dihydrofolate + proton + Nicotinamide adenine dinucleotide phosphate - reduced ⇌ Nicotinamide adenine dinucleotide phosphate + 5,6,7,8-Tetrahydrofolate in the cytosol. Dihydrofolate Reductase (EC 1.5.1.3), encoded by BN346_RS12640.
- ATP + L-glutamate + 5,6,7,8-Tetrahydrofolate → ADP + proton + hydrogenphosphate + Tetrahydrofolyl-[Glu](2) in the cytosol. TetrahydrofolateL-glutamate gamma-ligase (ADP-forming) (EC 6.3.2.17), encoded by BN346_RS16875 and BN346_RS16875.
- ATP + Formate + 5,6,7,8-Tetrahydrofolate → 10-Formyltetrahydrofolate + ADP + hydrogenphosphate in the cytosol. Formate-Tetrahydrofolate Ligase (EC 6.3.2.17), encoded by BN346_RS19820.
- 10-Formyltetrahydrofolate + ATP + 4 L-glutamate → 10-formyltetrahydrofolate-[Glu](5) + ADP + 3 Water + proton + hydrogenphosphate in the cytosol. Folylpolyglutamate Synthetase (10Fthf) (EC 6.3.2.17), encoded by BN346_RS16875 and BN346_RS16875.
- Water + 5,10-Methenyltetrahydrofolate ⇌ 10-Formyltetrahydrofolate + proton in the cytosol. Methenyltetrahydrofolate Cyclohydrolase (EC 3.5.4.9), encoded by BN346_RS19820 or (BN346_RS13710 and BN346_RS13710).
- 5-Formiminotetrahydrofolate + L-glutamate ⇌ N-Formimidoyl-L-glutamate + proton + 5,6,7,8-Tetrahydrofolate in the cytosol. Glutamate formiminotransferase (EC 2.1.2.5) @ Glutamate formyltransferase, encoded by BN346_RS17235.
- 2-Amino-4-hydroxy-6-hydroxymethyl-7,8-dihydropteridine diphosphate + 4-Aminobenzoate → Dihydropteroate + Diphosphate in the cytosol. dihydropteroate synthase (EC 2.5.1.15), encoded by BN346_RS12835.
- 7,8-dihydroneopterin 3-triphosphate(4-) + 3 Water → Dihydroneopterin + 2 proton + 3 hydrogenphosphate in the cytosol. alkaline phosphatase (Dihydroneopterin) (EC 3.1.3.1), encoded by BN346_RS03900 or BN346_RS12840.
- 5-Formiminotetrahydrofolate + 2 proton ⇌ 5,10-Methenyltetrahydrofolate + Ammonium in the cytosol. Formiminotetrahydrofolate Cyclodeaminase (Ec 4.3.1.4) (EC 3.2.1.18), encoded by BN346_RS17245.
- 5,10-Methylenetetrahydrofolate + Nicotinamide adenine dinucleotide phosphate ⇌ 5,10-Methenyltetrahydrofolate + Nicotinamide adenine dinucleotide phosphate - reduced in the cytosol. Methylenetetrahydrofolate Dehydrogenase (NADP) (EC 1.5.1.5), encoded by BN346_RS13710 and BN346_RS13710.
- 5-formyltetrahydrofolate(2-) + ATP → ADP + 5,10-Methenyltetrahydrofolate + hydrogenphosphate in the cytosol. 5-Formethyltetrahydrofolate Cyclo-Ligase (EC 6.3.3.2), encoded by BN346_RS07915.
- 2-Amino-4-hydroxy-6-hydroxymethyl-7,8-dihydropteridine + ATP → 2-Amino-4-hydroxy-6-hydroxymethyl-7,8-dihydropteridine diphosphate + AMP + proton in the cytosol. 2-amino-4-hydroxy-6-hydroxymethyldihydropteridine diphosphokinase (EC 2.7.6.3), encoded by BN346_RS12830.
- 5-Methyltetrahydrofolate + Nicotinamide adenine dinucleotide phosphate ⇌ 2 proton + 5,10-Methylenetetrahydrofolate + Nicotinamide adenine dinucleotide phosphate - reduced in the cytosol. methylenetetrahydrofolate reductase NADPH2 (EC 1.5.1.20), no gene assigned.
- GTP + Water → Formamidopyrimidine nucleoside triphosphate in the cytosol. GTP 7, 8-8, 9-Dihydrolase (EC 3.5.4.16), encoded by BN346_RS12845.
- Formamidopyrimidine nucleoside triphosphate + Water → 2,5-Diaminopyrimidine nucleoside triphosphate + Formate + proton in the cytosol. Formamidopyrimidine Nucleoside Triphosphate 7, 8-8, 9-Dihydrolase (EC 3.5.4.16), encoded by BN346_RS12845.
- 2,5-Diaminopyrimidine nucleoside triphosphate → 2,5-Diamino-6-(5-triphosphoryl-3,4-trihydroxy-2-oxopentyl)- amino-4-oxopyrimidine in the cytosol. GTP 7, 8-8, 9-Dihydrolase (EC 3.5.4.16), encoded by BN346_RS12845.
- 7,8-dihydroneopterin 3-triphosphate(4-) + Water → 2,5-Diamino-6-(5-triphosphoryl-3,4-trihydroxy-2-oxopentyl)- amino-4-oxopyrimidine in the cytosol. 2-Amino-4-Hydroxy-6- (Erythro-1, 2, 3-Trihydroxypropyl) Dihydropteridine Triphosphate 7, 8-8, 9-Dihydrolase (EC 3.5.4.16), encoded by BN346_RS12845.